Organism: Boechera stricta
Source: BstrictaCyc enzyme list, placed on PMN pathways by enzyme name (computationally predicted pathway/genome database)

Reactions in order:
1. L-glutamate + H+ => 4-aminobutanoate + CO2 (EC 4.1.1.15)
   enzyme: glutamate decarboxylase A, encoded by Bostr.19424s0894, Bostr.0556s0027, Bostr.26959s0319, Bostr.8037s0002
2. 4-aminobutanoate + 2-oxoglutarate => succinate semialdehyde + L-glutamate (EC 2.6.1.19)
   enzyme: 4-aminobutyrate aminotransferase, encoded by Bostr.19424s0440
3. H+ + NADPH + succinate semialdehyde => NADP+ + 4-hydroxybutanoate (EC 1.1.1)
   enzyme: succinate semialdehyde reductase (NADPH), encoded by Bostr.0568s0446, Bostr.19424s0091
4. 4-aminobutanoate + pyruvate => succinate semialdehyde + L-alanine (EC 2.6.1.96)
   enzyme: gamma aminobutyrate transaminase, encoded by Bostr.19424s0440
   follows step 1
5. succinate semialdehyde + H2O + NAD+ => succinate + NADH + 2 H+ (EC 1.2.1.24)
   enzyme: succinate semialdehyde dehydrogenase (NAD+), encoded by Bostr.20129s0379
   follows step 2

Genes (8): Bostr.19424s0894, Bostr.0556s0027, Bostr.26959s0319, Bostr.8037s0002, Bostr.19424s0440, Bostr.0568s0446, Bostr.19424s0091, Bostr.20129s0379

The pathway described above is: L-glutamate degradation IV

Identifier: PWY-4321
Synonyms: GABA shunt; 4-aminobutyrate shunt; γ-aminobutyrate shunt
Pathway class: L-glutamate Degradation
Evidence in the reference record: computational

Summary (from the reference record of this pathway):
4-aminobutanoate (GABA) is the major inhibitory neurotransmitter in the mammalian brain. Recent findings suggest that GABA has a role as a signal molecule in plants as well [PMID 15003233]. In both animals and plants GABA is produced by the cytosolic enzyme glutamate decarboxylase. GABA is degraded to succinate by the enzymes γ-aminobutyrate transaminase and NAD-dependent succinate semialdehyde dehydrogenase. The transamination of (GABA) with 2-oxoglutarate to form succinate semialdehyde was first discovered in mammalian brain [PMID 13044808]. The action of these three enzymes combined defines a short pathway known as the GABA shunt, since it channels glutamate into the the TCA cycle I (prokaryotic) bypassing two steps of that cycle. This eukaryotic pathway starts at the cytosol, where GABA is formed from glutamate. GABA then enters the mytochondrion, where the other two enzymes operate [PMID 15003233]. An alternative route of converting succinic semialdehyde is via the cytosolic enzyme γ-hydroxybutyrate dehydrogenase. The role of the alternative product 4-hydroxybutyrate in plants is unclear. While mammals only have 2-oxoglutarate-dependent GABA-transaminase (see GABA shunt), both 2-oxoglutarate-dependent and pyruvate-dependent GABA-transaminase activities have been detected in crude plant extracts. The physiological roles and significance of this pathway include: 1) Assimilates carbons from glutamate to succinate which then enters the TCA cycle and thus functions as part of the mechanism plants use to maintain the carbon-nitrogen balance; 2) Protects plants from oxidative stress by providing the mitochondrial respiratory chain with NADH and succinate, generated in the succinic semialdehyde dehydrogenase reaction; 3) Glutamate decarboxylase (GAD) is activated by acidic pH, and that the reaction catalyzed by GAD removes protons suggesting the pathway may also regulate the cytosolic pH balance; 4) The intermediate metabolite γ-aminobutyrate (GABA) is speculated to function as a nitrogen storage form, a deterrent of plant pathogen, an osmo-regulator, and a plant signal molecule involved in pollen tube growth. For a comprehensive review see [PMID 15003233].
